Pathway: Melanoma - Balaenoptera musculus (blue whale)
KEGG pathway bmus05218
Organism: Balaenoptera musculus (blue whale) (Eukaryotes > Animals > Mammals > Artiodactyla)
Derived from the reference map by orthology, which does not show that the pathway is active here.
Class: Human Diseases > Cancer: specific types

Melanoma is a form of skin cancer that has a poor prognosis and which is on the rise in Western populations. Melanoma arises from the malignant transformation of pigment-producing cells, melanocytes. The only known environmental risk factor is exposure to ultraviolet (UV) light and in people with fair skin the risk is greatly increased. Melanoma pathogenesis is also driven by genetic factors. Oncogenic NRAS mutations activate both effector pathways Raf-MEK-ERK and PI3K-Akt. The Raf-MEK-ERK pathway may also be activated via mutations in the BRAF gene. The PI3K-Akt pathway may be activated through loss or mutation of the inhibitory tumor suppressor gene PTEN. These mutations arise early during melanoma pathogenesis and are preserved throughout tumor progression. Melanoma development has been shown to be strongly associated with inactivation of the p16INK4a/cyclin dependent kinases 4 and 6/retinoblastoma protein (p16INK4a/CDK4,6/pRb) and p14ARF/human double minute 2/p53 (p14ARF/HMD2/p53) tumor suppressor pathways. MITF and TP53 are implicated in further melanoma progression.

Interactions and regulation (reference wiring, genes placed by orthology)
- Key: -> activation, -| inhibition, => induced expression, =| repressed expression, --- binding, -+- dissociation, ..> indirect effect, -/- lost interaction, ... state change.
- BRAF -> MAP2K1/MAP2K2 (phosphorylation)
- MAP2K1/MAP2K2 -> MAPK3/MAPK1 (phosphorylation)
- MAPK3/MAPK1 => CCND1; CDK4
- EGF group (EGF, FGF1, FGF2, FGF8, FGF9, FGF20, FGF16, FGF7, FGF22, FGF18, FGF10, FGF5, FGF17, FGF4, FGF3, FGF6, FGF19, FGF21, FGF23, PDGFA, PDGFB, PDGFC, PDGFD, IGF1, HGF) -> EGFR group (EGFR, FGFR1, PDGFRA, IGF1R, PDGFRB, MET)
- EGFR group -> HRAS group (HRAS, KRAS, NRAS, 118892044 [HRAS])
- HRAS group -> BRAF/RAF1/ARAF; PIK3CD group (PIK3CD, PIK3CA, PIK3CB, PIK3R1, PIK3R2, 118901944 [PIK3R1_2_3])
- PIK3CD group -> AKT2/AKT1/AKT3 via Phosphatidylinositol-3,4,5-trisphosphate
- AKT2/AKT1/AKT3 -| BAD
- BRAF/RAF1/ARAF -> MAP2K1/MAP2K2 (phosphorylation)
- PTEN -/- Phosphatidylinositol-3,4,5-trisphosphate
- 118896648 [CDKN2A] -/- MDM2
- MDM2 -| TP53
- TP53 => CDKN1A
- CDKN1A -| the complex of CDK4/CDK6 + CCND1
- the complex of CDK4/CDK6 + CCND1 phosphorylates RB1
- NRAS -> BRAF/RAF1/ARAF; PIK3CD group
- 118896648 [CDKN2A] -/- the complex of CDK4/CDK6 + CCND1
- TP53 -/- CDKN1A; GADD45A/GADD45B/GADD45G; BAX; BAK1; DDB2; POLK
- E2F1/E2F2/E2F3 -+- RB1

Genes
- PIK3CD (118892181): phosphatidylinositol 4,5-bisphosphate 3-kinase catalytic subunit delta isoform isoform X1 [K00922; EC 2.7.1.153]
- PIK3CA (118894592): LOW QUALITY PROTEIN: phosphatidylinositol 4,5-bisphosphate 3-kinase catalytic subunit alpha isoform [K00922; EC 2.7.1.153]
- PIK3CB (118894671): phosphatidylinositol 4,5-bisphosphate 3-kinase catalytic subunit beta isoform isoform X1 [K00922; EC 2.7.1.153]
- PTEN (118882296): phosphatidylinositol 3,4,5-trisphosphate 3-phosphatase and dual-specificity protein phosphatase PTEN isoform X1 [K01110; EC 3.1.3.16, 3.1.3.48, 3.1.3.67]
- CDK4 (118902505): cyclin-dependent kinase 4 [K02089; EC 2.7.11.22]
- CDK6 (118900613): cyclin-dependent kinase 6 isoform X1 [K02091; EC 2.7.11.22]
- BAD (118899830): bcl2-associated agonist of cell death [K02158]
- BAX (118884925): apoptosis regulator BAX isoform X1 [K02159]
- PIK3R1 (118891709): phosphatidylinositol 3-kinase regulatory subunit alpha isoform X1 [K02649]
- PIK3R2 (118892996): phosphatidylinositol 3-kinase regulatory subunit beta isoform X1 [K02649]
- 118901944: phosphatidylinositol 3-kinase regulatory subunit gamma [K02649]
- 118892044: GTPase HRas-like [K02833]
- HRAS (118899209): GTPase HRas isoform X1 [K02833]
- POLK (118891806): DNA polymerase kappa isoform X1 [K03511; EC 2.7.7.7]
- EGF (118895543): epidermal growth factor [K04357]
- FGF8 (118882828): fibroblast growth factor [K04358]
- FGF9 (118884435): fibroblast growth factor [K04358]
- FGF20 (118887969): fibroblast growth factor [K04358]
- FGF16 (118888860): fibroblast growth factor [K04358]
- FGF7 (118890266): fibroblast growth factor [K04358]
- FGF22 (118892658): fibroblast growth factor [K04358]
- FGF18 (118892821): fibroblast growth factor [K04358]
- FGF10 (118892957): fibroblast growth factor [K04358]
- FGF5 (118895641): fibroblast growth factor [K04358]
- FGF17 (118896854): fibroblast growth factor [K04358]
- FGF4 (118900005): fibroblast growth factor [K04358]
- FGF3 (118900277): fibroblast growth factor [K04358]
- FGF6 (118902272): fibroblast growth factor [K04358]
- PDGFA (118881469): platelet-derived growth factor subunit A [K04359]
- EGFR (118900495): epidermal growth factor receptor isoform X1 [K04361; EC 2.7.10.1]
- FGFR1 (118887767): fibroblast growth factor receptor 1 isoform X1 [K04362; EC 2.7.10.1]
- PDGFRA (118895166): platelet-derived growth factor receptor alpha [K04363; EC 2.7.10.1]
- BRAF (118900685): serine/threonine-protein kinase B-raf isoform X1 [K04365; EC 2.7.11.1]
- RAF1 (118904127): RAF proto-oncogene serine/threonine-protein kinase isoform X1 [K04366; EC 2.7.11.1]
- MAP2K1 (118891063): dual specificity mitogen-activated protein kinase kinase 1 [K04368; EC 2.7.12.2]
- MAP2K2 (118892655): dual specificity mitogen-activated protein kinase kinase 2 isoform X1 [K04369; EC 2.7.12.2]
- MAPK3 (118880663): mitogen-activated protein kinase 3 isoform X1 [K04371; EC 2.7.11.24]
- MAPK1 (118906690): mitogen-activated protein kinase 1 [K04371; EC 2.7.11.24]
- GADD45A (118881017): growth arrest and DNA damage-inducible protein GADD45 alpha isoform X1 [K04402]
- GADD45B (118893498): growth arrest and DNA damage-inducible protein GADD45 beta [K04402]
- GADD45G (118897376): growth arrest and DNA damage-inducible protein GADD45 gamma [K04402]
- TP53 (118886638): cellular tumor antigen p53 [K04451]
- AKT2 (118884787): RAC-beta serine/threonine-protein kinase isoform X1 [K04456; EC 2.7.11.1]
- AKT1 (118890216): RAC-alpha serine/threonine-protein kinase isoform X1 [K04456; EC 2.7.11.1]
- AKT3 (118900614): RAC-gamma serine/threonine-protein kinase isoform X1 [K04456; EC 2.7.11.1]
- CCND1 (118898958): G1/S-specific cyclin-D1 [K04503]
- IGF1R (118890679): insulin-like growth factor 1 receptor isoform X1 [K05087; EC 2.7.10.1]
- PDGFRB (118892250): platelet-derived growth factor receptor beta isoform X1 [K05089; EC 2.7.10.1]
- MET (118900502): hepatocyte growth factor receptor isoform X1 [K05099; EC 2.7.10.1]
- PDGFC (118895652): platelet derived growth factor C/D [K05450]
- PDGFD (118900139): platelet derived growth factor C/D [K05450]
- IGF1 (118901824): insulin-like growth factor I isoform X1 [K05459]
- HGF (118900811): hepatocyte growth factor [K05460]
- CDH1 (118885031): cadherin 1, type 1, E-cadherin [K05689]
- RB1 (118884336): retinoblastoma-associated protein isoform X1 [K06618]
- E2F3 (118904073): transcription factor E2F3 isoform X1 [K06620]
- 118896648: cyclin-dependent kinase inhibitor 2A [K06621]
- CDKN1A (118903446): cyclin-dependent kinase inhibitor 1 [K06625]
- MDM2 (118901737): E3 ubiquitin-protein ligase Mdm2 isoform X1 [K06643; EC 2.3.2.27]
- KRAS (118901791): GTPase KRas isoform X1 [K07827]
- NRAS (118893681): GTPase NRas [K07828]
- ARAF (118888277): serine/threonine-protein kinase A-Raf [K08845; EC 2.7.11.1]
- E2F2 (118886299): transcription factor E2F2 isoform X1 [K09389]
- MITF (118903252): microphthalmia-associated transcription factor [K09455]
- DDB2 (118899128): DNA damage-binding protein 2 isoform X1 [K10140]
- BAK1 (118904117): bcl-2 homologous antagonist/killer [K14021]
- PDGFB (118902570): platelet-derived growth factor subunit B [K17386]
- E2F1 (118881917): transcription factor E2F1 isoform X1 [K17454]
- FGF1 (118892913): fibroblast growth factor 1 [K18496]
- FGF2 (118895460): LOW QUALITY PROTEIN: fibroblast growth factor 2 [K18497]
- FGF23 (118902694): fibroblast growth factor 23 [K22428]
- FGF21 (118885710): fibroblast growth factor 21 [K22429]
- FGF19 (118899622): fibroblast growth factor 19 [K22603]
